Organism: Homo sapiens
Evidence: text mining, prediction, high-throughput screens or automatic expansion of pathway diagrams; not curated as such by hand

Text-mined or predicted regulation:
AR (Androgen receptor) regulates transcription of [this gene product] [HTRIdb, ReMap, DoRothEA confidence D; PMID 20610535]
Transcription factors without a cited paper, each regulates transcription of [this gene product]: ATF3, BACH1, BACH2, CEBPG, CREB1, CUX1, ERG, ETV1, ETV4, FLI1, FOSL2, FOXO1, HNF4G, KLF6, MAF, MAFF, MAX, MAZ, MBD1, MEIS1, MYB, MYBL2, MYC, MYCN, NCOA1, NCOA2, NCOA3, NR2F2, NR2F6, NR3C1, PGR, PROX1, RARA, RFX5, RXRA, SATB1, SETDB1, SOX10, SOX13, STAT5B, TCF7L2, TFAP2A, TFAP4, USF2, ZC3H8, ZHX1, ZHX2, ZKSCAN1, ZNF143, ZNF175, ZNF207, ZNF217 [ReMap, DoRothEA confidence D]; CEBPA, EGR1, ESR1, GATA3, HNF4A, MITF, RUNX1, STAT1, TAL1, TFAP2C [PAZAR, ReMap, DoRothEA confidence B]; CTCF, FOXA1, FOXP1, GATA2 [PAZAR, DoRothEA confidence D]; ELF3 [HOCOMOCO, ReMap, DoRothEA confidence C]; ETS1 [HOCOMOCO, PAZAR, DoRothEA confidence C]; TCF12 [ENCODE-proximal]

Target: ARSG
Identifier: Q96EG1
Protein name: Arylsulfatase G